Hydrogen sulfide biosynthesis in Paenibacillus catalpae

Class: Sulfur metabolism. Proteins placed by automatic annotation (unreviewed entries).

Sub-pathway: sulfite from sulfate
Step 1 of 3: sulfate adenylyltransferase (EC 2.7.7.4). Genes: cysD (SAMN05216378_0207, A0A1I1T153), sat (SAMN05216378_6037, A0A1I2HUE3)
  sulfate + ATP + H(+) = adenosine 5'-phosphosulfate + diphosphate [RHEA:18133]

Sub-pathway: hydrogen sulfide from sulfite (NADPH route)
Step 1 of 1: assimilatory sulfite reductase (NADPH) (EC 1.8.1.2). Genes: cysI (SAMN05216378_3479, A0A1I2BDF7)
  hydrogen sulfide + 3 NADP(+) + 3 H2O = sulfite + 3 NADPH + 4 H(+) [RHEA:13801]
